Organism: Solanum lycopersicum
Source: MapMan bin assignment (MapMan store resource 539)

Genes assigned to this bin (2):
- GGPS2 (geranylgeranyl pyrophosphate synthase 2)
- LOC100037490 (geranylgeranyl pyrophosphate synthetase-like protein)

MapMan bin: Secondary metabolism > terpenoids > isoprenyl diphosphate biosynthesis > geranyl diphosphate synthase complex > catalytic subunit LSU/IDS11
Identifier: 9.1.3.1.1
Parent bin: Secondary metabolism > terpenoids > isoprenyl diphosphate biosynthesis > geranyl diphosphate synthase complex
